Pathway: Taurine and hypotaurine metabolism - Streptomyces griseoincarnatus
KEGG pathway sgro00430
Organism: Streptomyces griseoincarnatus (Prokaryotes > Bacteria > Actinomycetota > Streptomyces)
Derived from the reference map by orthology, which does not show that the pathway is active here.
Class: Metabolism > Metabolism of other amino acids

Phosphate acetyltransferase-acetate kinase pathway, acetyl-CoA => acetate (module M00579, complete in this genome):
1. Acetyl-CoA <=> Acetyl phosphate. Acetyl-CoA + Orthophosphate <=> CoA + Acetyl phosphate (R00230, EC 2.3.1.8). Catalysed by phosphate acetyltransferase: pta (UBV09_23635).
2. Acetyl phosphate <=> Acetate. ATP + Acetate <=> ADP + Acetyl phosphate (R00315, EC 2.7.2.1). Catalysed by acetate kinase: UBV09_23630.

Further reactions:
L-Cysteate => Taurine. L-Cysteate <=> Taurine + CO2 (R01682, EC 4.1.1.15). Catalysed by glutamate decarboxylase: UBV09_18550.
2-Oxoglutarate + Taurine => L-Glutamate + Sulfoacetaldehyde. Taurine + 2-Oxoglutarate <=> Sulfoacetaldehyde + L-Glutamate (R01684, EC 2.6.1.55). Catalysed by taurine---2-oxoglutarate transaminase: UBV09_17935.
L-Glutamate => 2-Oxoglutarate. L-Glutamate + NAD+ + H2O <=> 2-Oxoglutarate + Ammonia + NADH + H+ (R00243, EC 1.4.1.2). Catalysed by glutamate dehydrogenase: UBV09_13200.
Taurine => 5-L-Glutamyl-taurine. (5-L-Glutamyl)-peptide + Taurine <=> Peptide + 5-L-Glutamyl-taurine (R01687, EC 2.3.2.2). Catalysed by gamma-glutamyltranspeptidase / glutathione hydrolase: ggt (UBV09_28175), UBV09_28250.
L-Alanine <=> Pyruvate. L-Alanine + NAD+ + H2O <=> Pyruvate + Ammonia + NADH + H+ (R00396, EC 1.4.1.1). Catalysed by alanine dehydrogenase: ald (UBV09_07105).
3-Sulfino-L-alanine => Hypotaurine. 3-Sulfino-L-alanine <=> Hypotaurine + CO2 (R02466, EC 4.1.1.15). Catalysed by glutamate decarboxylase: UBV09_18550.

Modules complete in this genome:
Phosphate acetyltransferase-acetate kinase pathway, acetyl-CoA => acetate (M00579)
